CAT: predicted functional interactions
Reactome functional interaction network. Organism: Homo sapiens.

CAT has a predicted functional interaction (classifier score) with ACOX1 (0.92), G6PD (0.90), PRDX1 (0.89), PRDX2 (0.89).